Organism: Ananas comosus
Source: MapMan bin assignment (PLAZA 5.0)

Genes assigned to this bin (1):
- Aco017060

MapMan bin: Coenzyme metabolism > iron-sulfur cluster assembly machinery > plastidial SUF system > assembly phase > SUF-SE sulfur transfer complex > component SUF-E1
Identifier: 7.11.1.1.2.2
Parent bin: Coenzyme metabolism > iron-sulfur cluster assembly machinery > plastidial SUF system > assembly phase > SUF-SE sulfur transfer complex
